AGORA2 Bacillus firmus DS1: Arginine and proline metabolism
Organism: Bacillus firmus DS1
36 reactions and 41 genes.

reaction | equation | compartment | EC | gene rule | PMID
1P4H2CBXLAH: 1-Pyrroline-4-hydroxy-2-carboxylate aminohydrolase (decyclizing) | 1-Pyrroline-4-hydroxy-2-carboxylate + H2O + H+ <=> 2,5-Dioxopentanoate + Ammonium | cytosol | 3.5.4.22 | g.209412.CDS.3083 | -
5DOAN: 5-deoxyadenosine nuclosidase | 5-Deoxyadenosine + H2O => 5-deoxyribose + Adenine | cytosol | - | - | -
ACOCT: N-acetylornithine carbamoyltransferase | N(2)-acetyl-L-ornithine + Carbamoyl phosphate => N-Acetyl-L-citrulline + phosphate | cytosol | 2.1.3.9 | g.209412.CDS.3556 | -
ACOTA: acetylornithine transaminase | N(2)-acetyl-L-ornithine + 2-Oxoglutarate <=> 2-acetamido-5-oxopentanoate + L-glutamate | cytosol | 2.6.1.11 | g.209412.CDS.459 | -
GLU5K: glutamate 5-kinase | ATP + L-glutamate => ADP + L-Glutamate 5-phosphate | cytosol | 2.7.2.11 | g.209412.CDS.3984 or g.209412.CDS.1943 | -
G5SDr: Glutamate-5-semialdehyde dehydrogenase, reversible | L-Glutamate 5-phosphate + H+ + NADPH <=> L-Glutamate 5-semialdehyde + NADP+ + phosphate | cytosol | 1.2.1.41 | g.209412.CDS.4383 or g.209412.CDS.2258 | -
ORNTAC: ornithine transacetylase | N(2)-acetyl-L-ornithine + L-glutamate <=> N-acetyl-L-glutamate(2-) + Ornithine | cytosol | 2.3.1.35 | g.209412.CDS.408 | -
ACGK: acetylglutamate kinase | N-acetyl-L-glutamate(2-) + ATP => N-acetyl-L-gamma-glutamyl phosphate(3-) + ADP | cytosol | 2.7.2.8 | g.209412.CDS.390 or g.209412.CDS.390 | -
HYPSUCORNS: putative succinylornthine synthesis (hypothetical reaction) | Ornithine + Succinate => H2O + N2-Succinyl-L-ornithine | cytosol | - | - | -
ORNTA: ornithine transaminase | 2-Oxoglutarate + Ornithine => L-Glutamate 5-semialdehyde + L-glutamate | cytosol | 2.6.1.13 | g.209412.CDS.5090 | -
ADMDCr: Adenosylmethionine Decarboxylase | S-Adenosyl-L-methionine + H+ <=> S-Adenosylmethioninamine + CO2 | cytosol | 4.1.1.50 | g.209412.CDS.3074 or g.209412.CDS.1915 | -
ALPHNH: allophanate hydrolase | Allophanate + H2O + 3 H+ => 2 CO2 + 2 Ammonium | cytosol | 3.5.1.54 | g.209412.CDS.3634 and g.209412.CDS.3802 | -
AMID: amidase | 4-Guanidinobutanamide + H2O => 4-Guanidinobutanoate + Ammonium | cytosol | 3.5.1.4 | g.209412.CDS.3543 or g.209412.CDS.1199 | -
AMID2: amidase | H2O + 2-Phenylacetamide => Ammonium + phenylacetate | cytosol | 3.5.1.4 | g.209412.CDS.3543 or g.209412.CDS.1199 | -
AMID4: amidase | Acetamide + H2O => Acetate + Ammonium | cytosol | 3.5.1.4 | g.209412.CDS.1199 or g.209412.CDS.3543 | -
AMID5: amidase | Acrylamide + H2O => acrylate + Ammonium | cytosol | 3.5.1.4 | g.209412.CDS.3543 or g.209412.CDS.1199 | -
ARGDA: Arginine deiminase | L-arginine + H2O => L-citrulline + Ammonium | cytosol | 3.5.3.6 | g.209412.CDS.4310 or g.209412.CDS.4310 | -
ARGDC: arginine decarboxylase | L-arginine + H+ => agmatinium(2+) + CO2 | cytosol | 4.1.1.19 | g.209412.CDS.4845 or g.209412.CDS.1467 | -
AGMT: agmatinase | agmatinium(2+) + H2O => Putrescine + Urea | cytosol | 3.5.3.11 | g.209412.CDS.1837 | -
EHGLAT: L-Erythro-4-Hydroxyglutamate:2-Oxoglutarate Aminotransferase | 2-Oxoglutarate + erythro-4-hydroxy-L-glutamate(1-) => 4-hydroxy-2-oxoglutarate(2-) + L-glutamate | cytosol | 2.6.1.1 | g.209412.CDS.3779 or g.209412.CDS.1931 or g.209412.CDS.3692 or g.209412.CDS.4508 or g.209412.CDS.111 | -
DDPGA: 2-dehydro-3-deoxy-phosphogluconate aldolase | 4-hydroxy-2-oxoglutarate(2-) <=> glyoxylate + Pyruvate | cytosol | 4.1.2.14 | (g.209412.CDS.4616 and g.209412.CDS.4616) or g.209412.CDS.4616 | -
GGGABADr: gamma-glutamyl-gamma aminobutyric acid dehydrogenase | gamma-glutamyl-gamma-butyraldehyde + H2O + NADP+ <=> gamma-glutamyl-gamma aminobutyric acid + 2 H+ + NADPH | cytosol | 1.2.1.- | g.209412.CDS.1316 | -
GGGABARr: Gamma-glutamyl-gamma aminobutyric acid dehydrogenase, NAD | gamma-glutamyl-gamma-butyraldehyde + H2O + NAD+ <=> gamma-glutamyl-gamma aminobutyric acid + 2 H+ + NADH | cytosol | 1.2.1.- | g.209412.CDS.1316 | -
MTAN: methylthioadenosine nucleosidase | 5-Methylthioadenosine + H2O => 5-Methylthio-D-ribose + Adenine | cytosol | 3.2.2.16 | (g.209412.CDS.2035 or g.209412.CDS.3015) and (g.209412.CDS.3015 or g.209412.CDS.2035) | -
MTRK: 5-methylthioribose kinase | 5-Methylthio-D-ribose + ATP => 5-Methylthio-5-deoxy-D-ribose 1-phosphate + ADP + H+ | cytosol | 2.7.1.100 | g.209412.CDS.639 | -
MTRI: 5-Methylthioribose-1-Phosphate Isomerase | 5-Methylthio-5-deoxy-D-ribose 1-phosphate <=> 5-Methylthio-5-deoxy-D-ribulose 1-phosphate | cytosol | 5.3.1.23 | g.209412.CDS.783 | -
MDRPD: 5-Methylthio-5-Deoxy-D-Ribulose 1-Phosphate Dehydratase | 5-Methylthio-5-deoxy-D-ribulose 1-phosphate => 2,3-diketo-5-methylthio-1-phosphopentane + H2O | cytosol | 4.2.1.109 | g.209412.CDS.1772 | -
NOS1: Nitric Oxide Synthase (Intermediate Forming) | L-arginine + H+ + NADPH + O2 => H2O + NADP+ + N-(omega)-Hydroxyarginine | cytosol | 1.14.13.39 | g.209412.CDS.2918 | -
NWHARGOX: N-(omega)-Hydroxyarginine,NADPH:oxygen oxidoreductase (nitric-oxide-forming) | NADPH + 2 N-(omega)-Hydroxyarginine + 2 O2 => 2 L-citrulline + 2 H2O + H+ + NADP+ + 2 Nitric oxide | cytosol | 1.14.13.165 | g.209412.CDS.2918 | -
P5CRyr: L-ProlineNADP+ 5-oxidoreductase | NADP+ + L-proline <=> 1-Pyrroline-5-carboxylate + 2 H+ + NADPH | cytosol | 1.5.1.2 | (g.209412.CDS.2249 or g.209412.CDS.4167 or g.209412.CDS.199) or g.209412.CDS.3509 | -
PAOOX: L-Proline,2-oxoglutarate:oxygen oxidoreductase (4-hydroxylating) | 2-Oxoglutarate + O2 + L-proline => trans-4-hydroxy-L-proline + CO2 + Succinate | cytosol | 1.14.11.2 | g.209412.CDS.2685 or g.209412.CDS.2419 | -
PROD3: Proline dehydrogenase (trans-4-Hydroxy-L-proline) | trans-4-hydroxy-L-proline + FAD <=> L-1-Pyrroline-3-hydroxy-5-carboxylate + FADH2 + H+ | cytosol | 1.5.99.8 | g.209412.CDS.689 or g.209412.CDS.182 | -
PRO1x: L-ProlineNAD+ 5-Oxidoreductase | NAD+ + L-proline => 1-Pyrroline-5-carboxylate + 2 H+ + NADH | cytosol | 1.5.1.2, 1.5.99.8 | g.209412.CDS.199 or g.209412.CDS.4167 or g.209412.CDS.2249 | -
PROD2: Proline Dehydrogenase | FAD + L-proline => 1-Pyrroline-5-carboxylate + FADH2 + H+ | cytosol | 1.5.-.-, 1.5.99.8 | g.209412.CDS.689 or g.209412.CDS.182 | -
SADH: Succinylarginine dihydrolase | 2 H2O + 2 H+ + N2-Succinyl-L-arginine => CO2 + 2 Ammonium + N2-Succinyl-L-ornithine | cytosol | 2.6.1.69 | g.209412.CDS.4310 | -
SUCCITRDSs: N-succinyl-L-citrulline desuccinylase (spontaneous) | H2O + N-succinyl-L-citrulline => L-citrulline + H+ + Succinate | cytosol | - | - | -

Genes: g.209412.CDS.3083, g.209412.CDS.390, g.209412.CDS.3556, g.209412.CDS.459, g.209412.CDS.3074, g.209412.CDS.1915, g.209412.CDS.1837, g.209412.CDS.3634, g.209412.CDS.3802, g.209412.CDS.3543, g.209412.CDS.1199, g.209412.CDS.4310, g.209412.CDS.4845, g.209412.CDS.1467, g.209412.CDS.4616, g.209412.CDS.3779, g.209412.CDS.1931, g.209412.CDS.3692, g.209412.CDS.4508, g.209412.CDS.111, g.209412.CDS.4383, g.209412.CDS.2258, g.209412.CDS.1316, g.209412.CDS.3984, g.209412.CDS.1943, g.209412.CDS.1772, g.209412.CDS.2035, g.209412.CDS.3015, g.209412.CDS.783, g.209412.CDS.639, g.209412.CDS.2918, g.209412.CDS.5090, g.209412.CDS.408, g.209412.CDS.2249, g.209412.CDS.4167, g.209412.CDS.199, g.209412.CDS.3509, g.209412.CDS.2685, g.209412.CDS.2419, g.209412.CDS.689, g.209412.CDS.182